MapMan bin: RNA processing > mRNA silencing > miRNA pathway > DCL1-HYL1 miRNA biogenesis complex
Species: Ceratophyllum demersum
Database: MapMan bin assignment (PLAZA 5.0)
Identifier: 16.9.2.1
Parent bin: RNA processing > mRNA silencing > miRNA pathway
Child terms with annotated genes: RNA processing > mRNA silencing > miRNA pathway > DCL1-HYL1 miRNA biogenesis complex > endoribonuclease component DCL1 (1); RNA processing > mRNA silencing > miRNA pathway > DCL1-HYL1 miRNA biogenesis complex > component HYL1 (1); RNA processing > mRNA silencing > miRNA pathway > DCL1-HYL1 miRNA biogenesis complex > component SERRATE (3); RNA processing > mRNA silencing > miRNA pathway > DCL1-HYL1 miRNA biogenesis complex > component TOUGH (1)

RNA processing > mRNA silencing > miRNA pathway > DCL1-HYL1 miRNA biogenesis complex > endoribonuclease component DCL1 (1):
CDE04G3475

RNA processing > mRNA silencing > miRNA pathway > DCL1-HYL1 miRNA biogenesis complex > component HYL1 (1):
CDE02G1665

RNA processing > mRNA silencing > miRNA pathway > DCL1-HYL1 miRNA biogenesis complex > component SERRATE (3):
CDE02G2326, CDE02G4373, CDE04G0610

RNA processing > mRNA silencing > miRNA pathway > DCL1-HYL1 miRNA biogenesis complex > component TOUGH (1):
- CDE08G0099
